MapMan bin: Cell cycle organisation > mitosis and meiosis > sister chromatid separation > spindle assembly checkpoint machinery > mitotic checkpoint kinase (MPS1)
Species: Avicennia marina
Database: MapMan bin assignment (PLAZA 5.0)
Identifier: 13.3.4.5.6
Parent bin: Cell cycle organisation > mitosis and meiosis > sister chromatid separation > spindle assembly checkpoint machinery

Genes assigned to this bin (1):
- MSTRG.1478
